ecModel_batch (Yeast-Species-GEMs, ec_Tetrapisispora_phaffii_GEM): Glycerophospholipid metabolism (part 3 of 7)
Organism: Tetrapisispora phaffii
810 reactions and 39 genes.

253. PC phospholipase A2 (1-18:1, 2-16:1), lipid particle, EC 3.1.1.3
   H2O + phosphatidylcholine (1-18:1, 2-16:1) → H+ + palmitoleate + 1-acylglycerophosphocholine (18:1)  (lipid particle)
   Genes: TGL4 [I2H8W8_TETBL]

254. PC phospholipase A2 (1-16:0, 2-18:1), lipid particle, EC 3.1.1.3
   H2O + phosphatidylcholine (1-16:0, 2-18:1) → H+ + oleate + 1-acylglycerophosphocholine (16:0)  (lipid particle)
   Genes: TGL4 [I2H8W8_TETBL]

255. PC phospholipase A2 (1-16:1, 2-18:1), lipid particle, EC 3.1.1.3
   H2O + phosphatidylcholine (1-16:1, 2-18:1) → H+ + oleate + 1-acylglycerophosphocholine (16:1)  (lipid particle)
   Genes: TGL4 [I2H8W8_TETBL]

256. PC phospholipase A2 (1-18:0, 2-18:1), lipid particle, EC 3.1.1.3
   H2O + phosphatidylcholine (1-18:0, 2-18:1) → H+ + oleate + 1-acylglycerophosphocholine (18:0)  (lipid particle)
   Genes: TGL4 [I2H8W8_TETBL]

257. PC phospholipase A2 (1-18:1, 2-18:1), lipid particle, EC 3.1.1.3
   H2O + phosphatidylcholine (1-18:1, 2-18:1) → H+ + oleate + 1-acylglycerophosphocholine (18:1)  (lipid particle)
   Genes: TGL4 [I2H8W8_TETBL]

258. PE phospholipase A2 (1-16:0, 2-16:1), lipid particle, EC 3.1.1.3
   H2O + phosphatidylethanolamine (1-16:0, 2-16:1) → H+ + palmitoleate + 1-acylglycerophosphoethanolamine (16:0)  (lipid particle)
   Genes: TGL4 [I2H8W8_TETBL]

259. PE phospholipase A2 (1-16:1, 2-16:1), lipid particle, EC 3.1.1.3
   H2O + phosphatidylethanolamine (1-16:1, 2-16:1) → H+ + palmitoleate + 1-acylglycerophosphoethanolamine (16:1)  (lipid particle)
   Genes: TGL4 [I2H8W8_TETBL]

260. PE phospholipase A2 (1-18:0, 2-16:1), lipid particle, EC 3.1.1.3
   H2O + phosphatidylethanolamine (1-18:0, 2-16:1) → H+ + palmitoleate + 1-acylglycerophosphoethanolamine (18:0)  (lipid particle)
   Genes: TGL4 [I2H8W8_TETBL]

261. PE phospholipase A2 (1-18:1, 2-16:1), lipid particle, EC 3.1.1.3
   H2O + phosphatidylethanolamine (1-18:1, 2-16:1) → H+ + palmitoleate + 1-acylglycerophosphoethanolamine (18:1)  (lipid particle)
   Genes: TGL4 [I2H8W8_TETBL]

262. PE phospholipase A2 (1-16:0, 2-18:1), lipid particle, EC 3.1.1.3
   H2O + phosphatidylethanolamine (1-16:0, 2-18:1) → H+ + oleate + 1-acylglycerophosphoethanolamine (16:0)  (lipid particle)
   Genes: TGL4 [I2H8W8_TETBL]

263. PE phospholipase A2 (1-16:1, 2-18:1), lipid particle, EC 3.1.1.3
   H2O + phosphatidylethanolamine (1-16:1, 2-18:1) → H+ + oleate + 1-acylglycerophosphoethanolamine (16:1)  (lipid particle)
   Genes: TGL4 [I2H8W8_TETBL]

264. PE phospholipase A2 (1-18:0, 2-18:1), lipid particle, EC 3.1.1.3
   H2O + phosphatidylethanolamine (1-18:0, 2-18:1) → H+ + oleate + 1-acylglycerophosphoethanolamine (18:0)  (lipid particle)
   Genes: TGL4 [I2H8W8_TETBL]

265. PE phospholipase A2 (1-18:1, 2-18:1), lipid particle, EC 3.1.1.3
   H2O + phosphatidylethanolamine (1-18:1, 2-18:1) → H+ + oleate + 1-acylglycerophosphoethanolamine (18:1)  (lipid particle)
   Genes: TGL4 [I2H8W8_TETBL]

266. glycerol-3-phosphate dehydrogenase (NAD) (No1)
   dihydroxyacetone phosphate + H+ + NADH + 7.1225e-07 prot_I2H5H2 → glycerol 3-phosphate + NAD  (cytoplasm)
   Genes: GPD2 [I2H5H2_TETBL]

267. PS decarboxylase (1-16:0, 2-16:1), mitochondrial membrane (No1)
   H+ [mitochondrial membrane] + phosphatidyl-L-serine (1-16:0, 2-16:1) [mitochondrial membrane] + 0.0052083 prot_I2GXS6 [cytoplasm] → CO2 [mitochondrial membrane] + phosphatidylethanolamine (1-16:0, 2-16:1) [mitochondrial membrane]
   Genes: PSD1 [I2GXS6_TETBL]

268. PS decarboxylase (1-16:1, 2-16:1), mitochondrial membrane (No1)
   H+ [mitochondrial membrane] + phosphatidyl-L-serine (1-16:1, 2-16:1) [mitochondrial membrane] + 0.0052083 prot_I2GXS6 [cytoplasm] → CO2 [mitochondrial membrane] + phosphatidylethanolamine (1-16:1, 2-16:1) [mitochondrial membrane]
   Genes: PSD1 [I2GXS6_TETBL]

269. PS decarboxylase (1-18:0, 2-16:1), mitochondrial membrane (No1)
   H+ [mitochondrial membrane] + phosphatidyl-L-serine (1-18:0, 2-16:1) [mitochondrial membrane] + 0.0052083 prot_I2GXS6 [cytoplasm] → CO2 [mitochondrial membrane] + phosphatidylethanolamine (1-18:0, 2-16:1) [mitochondrial membrane]
   Genes: PSD1 [I2GXS6_TETBL]

270. PS decarboxylase (1-18:1, 2-16:1), mitochondrial membrane (No1)
   H+ [mitochondrial membrane] + phosphatidyl-L-serine (1-18:1, 2-16:1) [mitochondrial membrane] + 0.0052083 prot_I2GXS6 [cytoplasm] → CO2 [mitochondrial membrane] + phosphatidylethanolamine (1-18:1, 2-16:1) [mitochondrial membrane]
   Genes: PSD1 [I2GXS6_TETBL]

271. PS decarboxylase (1-16:0, 2-18:1), mitochondrial membrane (No1)
   H+ [mitochondrial membrane] + phosphatidyl-L-serine (1-16:0, 2-18:1) [mitochondrial membrane] + 0.0052083 prot_I2GXS6 [cytoplasm] → CO2 [mitochondrial membrane] + phosphatidylethanolamine (1-16:0, 2-18:1) [mitochondrial membrane]
   Genes: PSD1 [I2GXS6_TETBL]

272. PS decarboxylase (1-16:1, 2-18:1), mitochondrial membrane (No1)
   H+ [mitochondrial membrane] + phosphatidyl-L-serine (1-16:1, 2-18:1) [mitochondrial membrane] + 0.0052083 prot_I2GXS6 [cytoplasm] → CO2 [mitochondrial membrane] + phosphatidylethanolamine (1-16:1, 2-18:1) [mitochondrial membrane]
   Genes: PSD1 [I2GXS6_TETBL]

273. PS decarboxylase (1-18:0, 2-18:1), mitochondrial membrane (No1)
   H+ [mitochondrial membrane] + phosphatidyl-L-serine (1-18:0, 2-18:1) [mitochondrial membrane] + 0.0052083 prot_I2GXS6 [cytoplasm] → CO2 [mitochondrial membrane] + phosphatidylethanolamine (1-18:0, 2-18:1) [mitochondrial membrane]
   Genes: PSD1 [I2GXS6_TETBL]

274. PS decarboxylase (1-18:1, 2-18:1), mitochondrial membrane (No1)
   H+ [mitochondrial membrane] + phosphatidyl-L-serine (1-18:1, 2-18:1) [mitochondrial membrane] + 0.0052083 prot_I2GXS6 [cytoplasm] → CO2 [mitochondrial membrane] + phosphatidylethanolamine (1-18:1, 2-18:1) [mitochondrial membrane]
   Genes: PSD1 [I2GXS6_TETBL]

275. PS decarboxylase (1-16:0, 2-16:1), Golgi membrane (No1)
   phosphatidyl-L-serine (1-16:0, 2-16:1) [Golgi membrane] + H+ [Golgi membrane] + 0.0052083 prot_I2H804 [cytoplasm] → CO2 [Golgi membrane] + phosphatidylethanolamine (1-16:0, 2-16:1) [Golgi membrane]
   Genes: PSD2 [I2H804_TETBL]

276. PS decarboxylase (1-16:1, 2-16:1), Golgi membrane (No1)
   H+ [Golgi membrane] + phosphatidyl-L-serine (1-16:1, 2-16:1) [Golgi membrane] + 0.0052083 prot_I2H804 [cytoplasm] → CO2 [Golgi membrane] + phosphatidylethanolamine (1-16:1, 2-16:1) [Golgi membrane]
   Genes: PSD2 [I2H804_TETBL]

277. PS decarboxylase (1-18:0, 2-16:1), Golgi membrane (No1)
   H+ [Golgi membrane] + phosphatidyl-L-serine (1-18:0, 2-16:1) [Golgi membrane] + 0.0052083 prot_I2H804 [cytoplasm] → CO2 [Golgi membrane] + phosphatidylethanolamine (1-18:0, 2-16:1) [Golgi membrane]
   Genes: PSD2 [I2H804_TETBL]

278. PS decarboxylase (1-18:1, 2-16:1), Golgi membrane (No1)
   H+ [Golgi membrane] + phosphatidyl-L-serine (1-18:1, 2-16:1) [Golgi membrane] + 0.0052083 prot_I2H804 [cytoplasm] → CO2 [Golgi membrane] + phosphatidylethanolamine (1-18:1, 2-16:1) [Golgi membrane]
   Genes: PSD2 [I2H804_TETBL]

279. PS decarboxylase (1-16:0, 2-18:1), Golgi membrane (No1)
   H+ [Golgi membrane] + phosphatidyl-L-serine (1-16:0, 2-18:1) [Golgi membrane] + 0.0052083 prot_I2H804 [cytoplasm] → CO2 [Golgi membrane] + phosphatidylethanolamine (1-16:0, 2-18:1) [Golgi membrane]
   Genes: PSD2 [I2H804_TETBL]

280. PS decarboxylase (1-16:1, 2-18:1), Golgi membrane (No1)
   H+ [Golgi membrane] + phosphatidyl-L-serine (1-16:1, 2-18:1) [Golgi membrane] + 0.0052083 prot_I2H804 [cytoplasm] → CO2 [Golgi membrane] + phosphatidylethanolamine (1-16:1, 2-18:1) [Golgi membrane]
   Genes: PSD2 [I2H804_TETBL]

281. PS decarboxylase (1-18:0, 2-18:1), Golgi membrane (No1)
   H+ [Golgi membrane] + phosphatidyl-L-serine (1-18:0, 2-18:1) [Golgi membrane] + 0.0052083 prot_I2H804 [cytoplasm] → CO2 [Golgi membrane] + phosphatidylethanolamine (1-18:0, 2-18:1) [Golgi membrane]
   Genes: PSD2 [I2H804_TETBL]

282. PS decarboxylase (1-18:1, 2-18:1), Golgi membrane (No1)
   H+ [Golgi membrane] + phosphatidyl-L-serine (1-18:1, 2-18:1) [Golgi membrane] + 0.0052083 prot_I2H804 [cytoplasm] → CO2 [Golgi membrane] + phosphatidylethanolamine (1-18:1, 2-18:1) [Golgi membrane]
   Genes: PSD2 [I2H804_TETBL]

283. PS decarboxylase (1-16:0, 2-16:1), vacuolar membrane (No1)
   phosphatidyl-L-serine (1-16:0, 2-16:1) [vacuolar membrane] + H+ [vacuolar membrane] + 0.0052083 prot_I2H804 [cytoplasm] → CO2 [vacuolar membrane] + phosphatidylethanolamine (1-16:0, 2-16:1) [vacuolar membrane]
   Genes: PSD2 [I2H804_TETBL]

284. PS decarboxylase (1-16:1, 2-16:1), vacuolar membrane (No1)
   H+ [vacuolar membrane] + phosphatidyl-L-serine (1-16:1, 2-16:1) [vacuolar membrane] + 0.0052083 prot_I2H804 [cytoplasm] → CO2 [vacuolar membrane] + phosphatidylethanolamine (1-16:1, 2-16:1) [vacuolar membrane]
   Genes: PSD2 [I2H804_TETBL]

285. PS decarboxylase (1-18:0, 2-16:1), vacuolar membrane (No1)
   H+ [vacuolar membrane] + phosphatidyl-L-serine (1-18:0, 2-16:1) [vacuolar membrane] + 0.0052083 prot_I2H804 [cytoplasm] → CO2 [vacuolar membrane] + phosphatidylethanolamine (1-18:0, 2-16:1) [vacuolar membrane]
   Genes: PSD2 [I2H804_TETBL]

286. PS decarboxylase (1-18:1, 2-16:1), vacuolar membrane (No1)
   H+ [vacuolar membrane] + phosphatidyl-L-serine (1-18:1, 2-16:1) [vacuolar membrane] + 0.0052083 prot_I2H804 [cytoplasm] → CO2 [vacuolar membrane] + phosphatidylethanolamine (1-18:1, 2-16:1) [vacuolar membrane]
   Genes: PSD2 [I2H804_TETBL]

287. PS decarboxylase (1-16:0, 2-18:1), vacuolar membrane (No1)
   H+ [vacuolar membrane] + phosphatidyl-L-serine (1-16:0, 2-18:1) [vacuolar membrane] + 0.0052083 prot_I2H804 [cytoplasm] → CO2 [vacuolar membrane] + phosphatidylethanolamine (1-16:0, 2-18:1) [vacuolar membrane]
   Genes: PSD2 [I2H804_TETBL]

288. PS decarboxylase (1-16:1, 2-18:1), vacuolar membrane (No1)
   H+ [vacuolar membrane] + phosphatidyl-L-serine (1-16:1, 2-18:1) [vacuolar membrane] + 0.0052083 prot_I2H804 [cytoplasm] → CO2 [vacuolar membrane] + phosphatidylethanolamine (1-16:1, 2-18:1) [vacuolar membrane]
   Genes: PSD2 [I2H804_TETBL]

289. PS decarboxylase (1-18:0, 2-18:1), vacuolar membrane (No1)
   H+ [vacuolar membrane] + phosphatidyl-L-serine (1-18:0, 2-18:1) [vacuolar membrane] + 0.0052083 prot_I2H804 [cytoplasm] → CO2 [vacuolar membrane] + phosphatidylethanolamine (1-18:0, 2-18:1) [vacuolar membrane]
   Genes: PSD2 [I2H804_TETBL]

290. PS decarboxylase (1-18:1, 2-18:1), vacuolar membrane (No1)
   H+ [vacuolar membrane] + phosphatidyl-L-serine (1-18:1, 2-18:1) [vacuolar membrane] + 0.0052083 prot_I2H804 [cytoplasm] → CO2 [vacuolar membrane] + phosphatidylethanolamine (1-18:1, 2-18:1) [vacuolar membrane]
   Genes: PSD2 [I2H804_TETBL]

291. PE phospholipase B (1-16:0, 2-16:1), cell envelope (No1)
   H2O [cell envelope] + phosphatidylethanolamine (1-16:0, 2-16:1) [cell envelope] + 1.4065e-07 prot_I2H4R0 [cytoplasm] → H+ [cell envelope] + palmitoleate [cell envelope] + 1-acylglycerophosphoethanolamine (16:0) [cell envelope]
   Genes: PLB2 [I2H4R0_TETBL]

292. LPE phospholipase B (16:0), cell envelope (No1)
   H2O [cell envelope] + 1-acylglycerophosphoethanolamine (16:0) [cell envelope] + 1.4065e-07 prot_I2H4R0 [cytoplasm] → H+ [cell envelope] + palmitate [cell envelope] + sn-glycero-3-phosphoethanolamine [cell envelope]
   Genes: PLB2 [I2H4R0_TETBL]

293. PE phospholipase B (1-16:1, 2-16:1), cell envelope (No1)
   H2O [cell envelope] + phosphatidylethanolamine (1-16:1, 2-16:1) [cell envelope] + 1.4065e-07 prot_I2H4R0 [cytoplasm] → H+ [cell envelope] + palmitoleate [cell envelope] + 1-acylglycerophosphoethanolamine (16:1) [cell envelope]
   Genes: PLB2 [I2H4R0_TETBL]

294. LPE phospholipase B (16:1), cell envelope (No1)
   H2O [cell envelope] + 1-acylglycerophosphoethanolamine (16:1) [cell envelope] + 1.4065e-07 prot_I2H4R0 [cytoplasm] → H+ [cell envelope] + palmitoleate [cell envelope] + sn-glycero-3-phosphoethanolamine [cell envelope]
   Genes: PLB2 [I2H4R0_TETBL]

295. PE phospholipase B (1-18:0, 2-16:1), cell envelope (No1)
   H2O [cell envelope] + phosphatidylethanolamine (1-18:0, 2-16:1) [cell envelope] + 1.4065e-07 prot_I2H4R0 [cytoplasm] → H+ [cell envelope] + palmitoleate [cell envelope] + 1-acylglycerophosphoethanolamine (18:0) [cell envelope]
   Genes: PLB2 [I2H4R0_TETBL]

296. LPE phospholipase B (18:0), cell envelope (No1)
   H2O [cell envelope] + 1-acylglycerophosphoethanolamine (18:0) [cell envelope] + 1.4065e-07 prot_I2H4R0 [cytoplasm] → H+ [cell envelope] + stearate [cell envelope] + sn-glycero-3-phosphoethanolamine [cell envelope]
   Genes: PLB2 [I2H4R0_TETBL]

297. PE phospholipase B (1-18:1, 2-16:1), cell envelope (No1)
   H2O [cell envelope] + phosphatidylethanolamine (1-18:1, 2-16:1) [cell envelope] + 1.4065e-07 prot_I2H4R0 [cytoplasm] → H+ [cell envelope] + palmitoleate [cell envelope] + 1-acylglycerophosphoethanolamine (18:1) [cell envelope]
   Genes: PLB2 [I2H4R0_TETBL]

298. LPE phospholipase B (18:1), cell envelope (No1)
   H2O [cell envelope] + 1-acylglycerophosphoethanolamine (18:1) [cell envelope] + 1.4065e-07 prot_I2H4R0 [cytoplasm] → H+ [cell envelope] + oleate [cell envelope] + sn-glycero-3-phosphoethanolamine [cell envelope]
   Genes: PLB2 [I2H4R0_TETBL]

299. PE phospholipase B (1-16:0, 2-18:1), cell envelope (No1)
   H2O [cell envelope] + phosphatidylethanolamine (1-16:0, 2-18:1) [cell envelope] + 1.4065e-07 prot_I2H4R0 [cytoplasm] → H+ [cell envelope] + oleate [cell envelope] + 1-acylglycerophosphoethanolamine (16:0) [cell envelope]
   Genes: PLB2 [I2H4R0_TETBL]

300. PE phospholipase B (1-16:1, 2-18:1), cell envelope (No1)
   H2O [cell envelope] + phosphatidylethanolamine (1-16:1, 2-18:1) [cell envelope] + 1.4065e-07 prot_I2H4R0 [cytoplasm] → H+ [cell envelope] + oleate [cell envelope] + 1-acylglycerophosphoethanolamine (16:1) [cell envelope]
   Genes: PLB2 [I2H4R0_TETBL]

301. PE phospholipase B (1-18:0, 2-18:1), cell envelope (No1)
   H2O [cell envelope] + phosphatidylethanolamine (1-18:0, 2-18:1) [cell envelope] + 1.4065e-07 prot_I2H4R0 [cytoplasm] → H+ [cell envelope] + oleate [cell envelope] + 1-acylglycerophosphoethanolamine (18:0) [cell envelope]
   Genes: PLB2 [I2H4R0_TETBL]

302. PE phospholipase B (1-18:1, 2-18:1), cell envelope (No1)
   H2O [cell envelope] + phosphatidylethanolamine (1-18:1, 2-18:1) [cell envelope] + 1.4065e-07 prot_I2H4R0 [cytoplasm] → H+ [cell envelope] + oleate [cell envelope] + 1-acylglycerophosphoethanolamine (18:1) [cell envelope]
   Genes: PLB2 [I2H4R0_TETBL]

303. PS phospholipase B (1-16:0, 2-16:1), cell envelope (No1)
   H2O [cell envelope] + phosphatidyl-L-serine (1-16:0, 2-16:1) [cell envelope] + 1.4065e-07 prot_I2H4R0 [cytoplasm] → H+ [cell envelope] + palmitoleate [cell envelope] + 1-acylglycerophosphoserine (16:0) [cell envelope]
   Genes: PLB2 [I2H4R0_TETBL]

304. LPS phospholipase B (16:0), cell envelope (No1)
   H2O [cell envelope] + 1-acylglycerophosphoserine (16:0) [cell envelope] + 1.4065e-07 prot_I2H4R0 [cytoplasm] → H+ [cell envelope] + palmitate [cell envelope] + sn-glycero-3-phosphoserine [cell envelope]
   Genes: PLB2 [I2H4R0_TETBL]

305. PS phospholipase B (1-16:1, 2-16:1), cell envelope (No1)
   H2O [cell envelope] + phosphatidyl-L-serine (1-16:1, 2-16:1) [cell envelope] + 1.4065e-07 prot_I2H4R0 [cytoplasm] → H+ [cell envelope] + palmitoleate [cell envelope] + 1-acylglycerophosphoserine (16:1) [cell envelope]
   Genes: PLB2 [I2H4R0_TETBL]

306. LPS phospholipase B (16:1), cell envelope (No1)
   H2O [cell envelope] + 1-acylglycerophosphoserine (16:1) [cell envelope] + 1.4065e-07 prot_I2H4R0 [cytoplasm] → H+ [cell envelope] + palmitoleate [cell envelope] + sn-glycero-3-phosphoserine [cell envelope]
   Genes: PLB2 [I2H4R0_TETBL]

307. PS phospholipase B (1-18:0, 2-16:1), cell envelope (No1)
   H2O [cell envelope] + phosphatidyl-L-serine (1-18:0, 2-16:1) [cell envelope] + 1.4065e-07 prot_I2H4R0 [cytoplasm] → H+ [cell envelope] + palmitoleate [cell envelope] + 1-acylglycerophosphoserine (18:0) [cell envelope]
   Genes: PLB2 [I2H4R0_TETBL]

308. LPS phospholipase B (18:0), cell envelope (No1)
   H2O [cell envelope] + 1-acylglycerophosphoserine (18:0) [cell envelope] + 1.4065e-07 prot_I2H4R0 [cytoplasm] → H+ [cell envelope] + stearate [cell envelope] + sn-glycero-3-phosphoserine [cell envelope]
   Genes: PLB2 [I2H4R0_TETBL]

309. PS phospholipase B (1-18:1, 2-16:1), cell envelope (No1)
   H2O [cell envelope] + phosphatidyl-L-serine (1-18:1, 2-16:1) [cell envelope] + 1.4065e-07 prot_I2H4R0 [cytoplasm] → H+ [cell envelope] + palmitoleate [cell envelope] + 1-acylglycerophosphoserine (18:1) [cell envelope]
   Genes: PLB2 [I2H4R0_TETBL]

310. LPS phospholipase B (18:1), cell envelope (No1)
   H2O [cell envelope] + 1-acylglycerophosphoserine (18:1) [cell envelope] + 1.4065e-07 prot_I2H4R0 [cytoplasm] → H+ [cell envelope] + oleate [cell envelope] + sn-glycero-3-phosphoserine [cell envelope]
   Genes: PLB2 [I2H4R0_TETBL]

311. PS phospholipase B (1-16:0, 2-18:1), cell envelope (No1)
   H2O [cell envelope] + phosphatidyl-L-serine (1-16:0, 2-18:1) [cell envelope] + 1.4065e-07 prot_I2H4R0 [cytoplasm] → H+ [cell envelope] + oleate [cell envelope] + 1-acylglycerophosphoserine (16:0) [cell envelope]
   Genes: PLB2 [I2H4R0_TETBL]

312. PS phospholipase B (1-16:1, 2-18:1), cell envelope (No1)
   H2O [cell envelope] + phosphatidyl-L-serine (1-16:1, 2-18:1) [cell envelope] + 1.4065e-07 prot_I2H4R0 [cytoplasm] → H+ [cell envelope] + oleate [cell envelope] + 1-acylglycerophosphoserine (16:1) [cell envelope]
   Genes: PLB2 [I2H4R0_TETBL]

313. PS phospholipase B (1-18:0, 2-18:1), cell envelope (No1)
   H2O [cell envelope] + phosphatidyl-L-serine (1-18:0, 2-18:1) [cell envelope] + 1.4065e-07 prot_I2H4R0 [cytoplasm] → H+ [cell envelope] + oleate [cell envelope] + 1-acylglycerophosphoserine (18:0) [cell envelope]
   Genes: PLB2 [I2H4R0_TETBL]

314. PS phospholipase B (1-18:1, 2-18:1), cell envelope (No1)
   H2O [cell envelope] + phosphatidyl-L-serine (1-18:1, 2-18:1) [cell envelope] + 1.4065e-07 prot_I2H4R0 [cytoplasm] → H+ [cell envelope] + oleate [cell envelope] + 1-acylglycerophosphoserine (18:1) [cell envelope]
   Genes: PLB2 [I2H4R0_TETBL]

315. PC phospholipase D (1-16:0, 2-16:1), cell envelope (No1)
   phosphatidylcholine (1-16:0, 2-16:1) [cell envelope] + H2O [cell envelope] + 0.00029869 prot_I2H880 [cytoplasm] → choline [cell envelope] + H+ [cell envelope] + phosphatidate (1-16:0, 2-16:1) [cell envelope]
   Genes: SPO14 [I2H880_TETBL]

316. PC phospholipase D (1-16:1, 2-16:1), cell envelope (No1)
   H2O [cell envelope] + phosphatidylcholine (1-16:1, 2-16:1) [cell envelope] + 0.00029869 prot_I2H880 [cytoplasm] → choline [cell envelope] + H+ [cell envelope] + phosphatidate (1-16:1, 2-16:1) [cell envelope]
   Genes: SPO14 [I2H880_TETBL]

317. PC phospholipase D (1-18:0, 2-16:1), cell envelope (No1)
   H2O [cell envelope] + phosphatidylcholine (1-18:0, 2-16:1) [cell envelope] + 0.00029869 prot_I2H880 [cytoplasm] → choline [cell envelope] + H+ [cell envelope] + phosphatidate (1-18:0, 2-16:1) [cell envelope]
   Genes: SPO14 [I2H880_TETBL]

318. PC phospholipase D (1-18:1, 2-16:1), cell envelope (No1)
   H2O [cell envelope] + phosphatidylcholine (1-18:1, 2-16:1) [cell envelope] + 0.00029869 prot_I2H880 [cytoplasm] → choline [cell envelope] + H+ [cell envelope] + phosphatidate (1-18:1, 2-16:1) [cell envelope]
   Genes: SPO14 [I2H880_TETBL]

319. PC phospholipase D (1-16:0, 2-18:1), cell envelope (No1)
   H2O [cell envelope] + phosphatidylcholine (1-16:0, 2-18:1) [cell envelope] + 0.00029869 prot_I2H880 [cytoplasm] → choline [cell envelope] + H+ [cell envelope] + phosphatidate (1-16:0, 2-18:1) [cell envelope]
   Genes: SPO14 [I2H880_TETBL]

320. PC phospholipase D (1-16:1, 2-18:1), cell envelope (No1)
   H2O [cell envelope] + phosphatidylcholine (1-16:1, 2-18:1) [cell envelope] + 0.00029869 prot_I2H880 [cytoplasm] → choline [cell envelope] + H+ [cell envelope] + phosphatidate (1-16:1, 2-18:1) [cell envelope]
   Genes: SPO14 [I2H880_TETBL]

321. PC phospholipase D (1-18:0, 2-18:1), cell envelope (No1)
   H2O [cell envelope] + phosphatidylcholine (1-18:0, 2-18:1) [cell envelope] + 0.00029869 prot_I2H880 [cytoplasm] → choline [cell envelope] + H+ [cell envelope] + phosphatidate (1-18:0, 2-18:1) [cell envelope]
   Genes: SPO14 [I2H880_TETBL]

322. PC phospholipase D (1-18:1, 2-18:1), cell envelope (No1)
   H2O [cell envelope] + phosphatidylcholine (1-18:1, 2-18:1) [cell envelope] + 0.00029869 prot_I2H880 [cytoplasm] → choline [cell envelope] + H+ [cell envelope] + phosphatidate (1-18:1, 2-18:1) [cell envelope]
   Genes: SPO14 [I2H880_TETBL]

323. PGP phosphatase (1-16:0, 2-16:1), mitochondrial membrane, EC 3.1.3.27
   3-(3-sn-phosphatidyl)-sn-glycerol 1-phosphate (1-16:0, 2-16:1) + H2O → phosphatidylglycerol (1-16:0, 2-16:1) + phosphate  (mitochondrial membrane)
   Genes: GEP4 [I2GVK2_TETBL]

324. CL synthase (1-16:0, 2-16:1, 3-16:0, 4-16:1), mitochondrial membrane, EC 2.7.8.41
   CDP-diacylglycerol (1-16:0, 2-16:1) + phosphatidylglycerol (1-16:0, 2-16:1) → H+ + CMP + cardiolipin (1-16:0, 2-16:1, 3-16:0, 4-16:1)  (mitochondrial membrane)
   Genes: CRD1 [I2H4F1_TETBL]

325. CL (1-16:0, 2-16:1, 3-16:0, 4-16:1) phospholipase (1-position), mitochondrial membrane, EC 3.5.1.-
   H2O + cardiolipin (1-16:0, 2-16:1, 3-16:0, 4-16:1) → H+ + monolysocardiolipin (2-16:1, 3-16:0, 4-16:1) + palmitate  (mitochondrial membrane)
   Genes: CLD1 [I2H681_TETBL]

326. MLCL (2-16:1, 3-16:0, 4-16:1):PC (1-16:0, 2-16:1) acyltransferase, mitochondrial membrane, EC 2.3.1.23
   monolysocardiolipin (2-16:1, 3-16:0, 4-16:1) + phosphatidylcholine (1-16:0, 2-16:1) → cardiolipin (1-16:1, 2-16:1, 3-16:0, 4-16:1) + 1-acylglycerophosphocholine (16:0)  (mitochondrial membrane)
   Genes: TAZ1 [I2H1E2_TETBL]

327. CL (1-16:1, 2-16:1, 3-16:0, 4-16:1) phospholipase (3-position), mitochondrial membrane, EC 3.5.1.-
   H2O + cardiolipin (1-16:1, 2-16:1, 3-16:0, 4-16:1) → H+ + palmitate + monolysocardiolipin (1-16:1, 2-16:1, 4-16:1)  (mitochondrial membrane)
   Genes: CLD1 [I2H681_TETBL]

328. MLCL (1-16:1, 2-16:1, 4-16:1):PC (1-16:0, 2-16:1) acyltransferase, mitochondrial membrane, EC 2.3.1.23
   monolysocardiolipin (1-16:1, 2-16:1, 4-16:1) + phosphatidylcholine (1-16:0, 2-16:1) → cardiolipin (1-16:1, 2-16:1, 3-16:1, 4-16:1) + 1-acylglycerophosphocholine (16:0)  (mitochondrial membrane)
   Genes: TAZ1 [I2H1E2_TETBL]

329. MLCL (2-16:1, 3-16:1, 4-16:1):PC (1-16:0, 2-16:1) acyltransferase, mitochondrial membrane (reversible), EC 2.3.1.23
   cardiolipin (1-16:1, 2-16:1, 3-16:1, 4-16:1) + 1-acylglycerophosphocholine (16:0) → monolysocardiolipin (2-16:1, 3-16:1, 4-16:1) + phosphatidylcholine (1-16:0, 2-16:1)  (mitochondrial membrane)
   Genes: TAZ1 [I2H1E2_TETBL]

330. MLCL (2-16:1, 3-16:1, 4-16:1):PC (1-16:0, 2-16:1) acyltransferase, mitochondrial membrane, EC 2.3.1.23
   monolysocardiolipin (2-16:1, 3-16:1, 4-16:1) + phosphatidylcholine (1-16:0, 2-16:1) → cardiolipin (1-16:1, 2-16:1, 3-16:1, 4-16:1) + 1-acylglycerophosphocholine (16:0)  (mitochondrial membrane)
   Genes: TAZ1 [I2H1E2_TETBL]

331. MLCL (2-16:1, 3-16:1, 4-16:1):PC (1-16:1, 2-16:1) acyltransferase, mitochondrial membrane (reversible), EC 2.3.1.23
   cardiolipin (1-16:1, 2-16:1, 3-16:1, 4-16:1) + 1-acylglycerophosphocholine (16:1) → monolysocardiolipin (2-16:1, 3-16:1, 4-16:1) + phosphatidylcholine (1-16:1, 2-16:1)  (mitochondrial membrane)
   Genes: TAZ1 [I2H1E2_TETBL]

332. MLCL (2-16:1, 3-16:1, 4-16:1):PC (1-16:1, 2-16:1) acyltransferase, mitochondrial membrane, EC 2.3.1.23
   monolysocardiolipin (2-16:1, 3-16:1, 4-16:1) + phosphatidylcholine (1-16:1, 2-16:1) → cardiolipin (1-16:1, 2-16:1, 3-16:1, 4-16:1) + 1-acylglycerophosphocholine (16:1)  (mitochondrial membrane)
   Genes: TAZ1 [I2H1E2_TETBL]

333. MLCL (2-16:1, 3-16:1, 4-16:1):PC (1-18:0, 2-16:1) acyltransferase, mitochondrial membrane (reversible), EC 2.3.1.23
   cardiolipin (1-16:1, 2-16:1, 3-16:1, 4-16:1) + 1-acylglycerophosphocholine (18:0) → monolysocardiolipin (2-16:1, 3-16:1, 4-16:1) + phosphatidylcholine (1-18:0, 2-16:1)  (mitochondrial membrane)
   Genes: TAZ1 [I2H1E2_TETBL]

334. MLCL (2-16:1, 3-16:1, 4-16:1):PC (1-18:0, 2-16:1) acyltransferase, mitochondrial membrane, EC 2.3.1.23
   monolysocardiolipin (2-16:1, 3-16:1, 4-16:1) + phosphatidylcholine (1-18:0, 2-16:1) → cardiolipin (1-16:1, 2-16:1, 3-16:1, 4-16:1) + 1-acylglycerophosphocholine (18:0)  (mitochondrial membrane)
   Genes: TAZ1 [I2H1E2_TETBL]

335. MLCL (2-16:1, 3-16:1, 4-16:1):PC (1-18:1, 2-16:1) acyltransferase, mitochondrial membrane (reversible), EC 2.3.1.23
   cardiolipin (1-16:1, 2-16:1, 3-16:1, 4-16:1) + 1-acylglycerophosphocholine (18:1) → monolysocardiolipin (2-16:1, 3-16:1, 4-16:1) + phosphatidylcholine (1-18:1, 2-16:1)  (mitochondrial membrane)
   Genes: TAZ1 [I2H1E2_TETBL]

336. MLCL (2-16:1, 3-16:1, 4-16:1):PC (1-18:1, 2-16:1) acyltransferase, mitochondrial membrane, EC 2.3.1.23
   monolysocardiolipin (2-16:1, 3-16:1, 4-16:1) + phosphatidylcholine (1-18:1, 2-16:1) → cardiolipin (1-16:1, 2-16:1, 3-16:1, 4-16:1) + 1-acylglycerophosphocholine (18:1)  (mitochondrial membrane)
   Genes: TAZ1 [I2H1E2_TETBL]

337. MLCL (1-16:1, 2-16:1, 4-16:1):PC (1-16:0, 2-16:1) acyltransferase, mitochondrial membrane (reversible), EC 2.3.1.23
   cardiolipin (1-16:1, 2-16:1, 3-16:1, 4-16:1) + 1-acylglycerophosphocholine (16:0) → monolysocardiolipin (1-16:1, 2-16:1, 4-16:1) + phosphatidylcholine (1-16:0, 2-16:1)  (mitochondrial membrane)
   Genes: TAZ1 [I2H1E2_TETBL]

338. MLCL (1-16:1, 2-16:1, 4-16:1):PC (1-16:1, 2-16:1) acyltransferase, mitochondrial membrane, EC 2.3.1.23
   monolysocardiolipin (1-16:1, 2-16:1, 4-16:1) + phosphatidylcholine (1-16:1, 2-16:1) → cardiolipin (1-16:1, 2-16:1, 3-16:1, 4-16:1) + 1-acylglycerophosphocholine (16:1)  (mitochondrial membrane)
   Genes: TAZ1 [I2H1E2_TETBL]

339. MLCL (1-16:1, 2-16:1, 4-16:1):PC (1-16:1, 2-16:1) acyltransferase, mitochondrial membrane (reversible), EC 2.3.1.23
   cardiolipin (1-16:1, 2-16:1, 3-16:1, 4-16:1) + 1-acylglycerophosphocholine (16:1) → monolysocardiolipin (1-16:1, 2-16:1, 4-16:1) + phosphatidylcholine (1-16:1, 2-16:1)  (mitochondrial membrane)
   Genes: TAZ1 [I2H1E2_TETBL]

340. MLCL (1-16:1, 2-16:1, 4-16:1):PC (1-18:0, 2-16:1) acyltransferase, mitochondrial membrane, EC 2.3.1.23
   monolysocardiolipin (1-16:1, 2-16:1, 4-16:1) + phosphatidylcholine (1-18:0, 2-16:1) → cardiolipin (1-16:1, 2-16:1, 3-16:1, 4-16:1) + 1-acylglycerophosphocholine (18:0)  (mitochondrial membrane)
   Genes: TAZ1 [I2H1E2_TETBL]

341. MLCL (1-16:1, 2-16:1, 4-16:1):PC (1-18:0, 2-16:1) acyltransferase, mitochondrial membrane (reversible), EC 2.3.1.23
   cardiolipin (1-16:1, 2-16:1, 3-16:1, 4-16:1) + 1-acylglycerophosphocholine (18:0) → monolysocardiolipin (1-16:1, 2-16:1, 4-16:1) + phosphatidylcholine (1-18:0, 2-16:1)  (mitochondrial membrane)
   Genes: TAZ1 [I2H1E2_TETBL]

342. MLCL (1-16:1, 2-16:1, 4-16:1):PC (1-18:1, 2-16:1) acyltransferase, mitochondrial membrane, EC 2.3.1.23
   monolysocardiolipin (1-16:1, 2-16:1, 4-16:1) + phosphatidylcholine (1-18:1, 2-16:1) → cardiolipin (1-16:1, 2-16:1, 3-16:1, 4-16:1) + 1-acylglycerophosphocholine (18:1)  (mitochondrial membrane)
   Genes: TAZ1 [I2H1E2_TETBL]

343. MLCL (1-16:1, 2-16:1, 4-16:1):PC (1-18:1, 2-16:1) acyltransferase, mitochondrial membrane (reversible), EC 2.3.1.23
   cardiolipin (1-16:1, 2-16:1, 3-16:1, 4-16:1) + 1-acylglycerophosphocholine (18:1) → monolysocardiolipin (1-16:1, 2-16:1, 4-16:1) + phosphatidylcholine (1-18:1, 2-16:1)  (mitochondrial membrane)
   Genes: TAZ1 [I2H1E2_TETBL]

344. MLCL (1-16:1, 2-16:1, 4-16:1):PC (1-16:0, 2-18:1) acyltransferase, mitochondrial membrane, EC 2.3.1.23
   monolysocardiolipin (1-16:1, 2-16:1, 4-16:1) + phosphatidylcholine (1-16:0, 2-18:1) → cardiolipin (1-16:1, 2-16:1, 3-18:1, 4-16:1) + 1-acylglycerophosphocholine (16:0)  (mitochondrial membrane)
   Genes: TAZ1 [I2H1E2_TETBL]

345. MLCL (2-16:1, 3-18:1, 4-16:1):PC (1-16:0, 2-16:1) acyltransferase, mitochondrial membrane (reversible), EC 2.3.1.23
   cardiolipin (1-16:1, 2-16:1, 3-18:1, 4-16:1) + 1-acylglycerophosphocholine (16:0) → monolysocardiolipin (2-16:1, 3-18:1, 4-16:1) + phosphatidylcholine (1-16:0, 2-16:1)  (mitochondrial membrane)
   Genes: TAZ1 [I2H1E2_TETBL]

346. MLCL (2-16:1, 3-18:1, 4-16:1):PC (1-16:0, 2-16:1) acyltransferase, mitochondrial membrane, EC 2.3.1.23
   monolysocardiolipin (2-16:1, 3-18:1, 4-16:1) + phosphatidylcholine (1-16:0, 2-16:1) → cardiolipin (1-16:1, 2-16:1, 3-18:1, 4-16:1) + 1-acylglycerophosphocholine (16:0)  (mitochondrial membrane)
   Genes: TAZ1 [I2H1E2_TETBL]

347. MLCL (2-16:1, 3-18:1, 4-16:1):PC (1-16:1, 2-16:1) acyltransferase, mitochondrial membrane (reversible), EC 2.3.1.23
   cardiolipin (1-16:1, 2-16:1, 3-18:1, 4-16:1) + 1-acylglycerophosphocholine (16:1) → monolysocardiolipin (2-16:1, 3-18:1, 4-16:1) + phosphatidylcholine (1-16:1, 2-16:1)  (mitochondrial membrane)
   Genes: TAZ1 [I2H1E2_TETBL]

348. MLCL (2-16:1, 3-18:1, 4-16:1):PC (1-16:1, 2-16:1) acyltransferase, mitochondrial membrane, EC 2.3.1.23
   monolysocardiolipin (2-16:1, 3-18:1, 4-16:1) + phosphatidylcholine (1-16:1, 2-16:1) → cardiolipin (1-16:1, 2-16:1, 3-18:1, 4-16:1) + 1-acylglycerophosphocholine (16:1)  (mitochondrial membrane)
   Genes: TAZ1 [I2H1E2_TETBL]

349. MLCL (2-16:1, 3-18:1, 4-16:1):PC (1-18:0, 2-16:1) acyltransferase, mitochondrial membrane (reversible), EC 2.3.1.23
   cardiolipin (1-16:1, 2-16:1, 3-18:1, 4-16:1) + 1-acylglycerophosphocholine (18:0) → monolysocardiolipin (2-16:1, 3-18:1, 4-16:1) + phosphatidylcholine (1-18:0, 2-16:1)  (mitochondrial membrane)
   Genes: TAZ1 [I2H1E2_TETBL]

350. MLCL (2-16:1, 3-18:1, 4-16:1):PC (1-18:0, 2-16:1) acyltransferase, mitochondrial membrane, EC 2.3.1.23
   monolysocardiolipin (2-16:1, 3-18:1, 4-16:1) + phosphatidylcholine (1-18:0, 2-16:1) → cardiolipin (1-16:1, 2-16:1, 3-18:1, 4-16:1) + 1-acylglycerophosphocholine (18:0)  (mitochondrial membrane)
   Genes: TAZ1 [I2H1E2_TETBL]

351. MLCL (2-16:1, 3-18:1, 4-16:1):PC (1-18:1, 2-16:1) acyltransferase, mitochondrial membrane (reversible), EC 2.3.1.23
   cardiolipin (1-16:1, 2-16:1, 3-18:1, 4-16:1) + 1-acylglycerophosphocholine (18:1) → monolysocardiolipin (2-16:1, 3-18:1, 4-16:1) + phosphatidylcholine (1-18:1, 2-16:1)  (mitochondrial membrane)
   Genes: TAZ1 [I2H1E2_TETBL]

352. MLCL (2-16:1, 3-18:1, 4-16:1):PC (1-18:1, 2-16:1) acyltransferase, mitochondrial membrane, EC 2.3.1.23
   monolysocardiolipin (2-16:1, 3-18:1, 4-16:1) + phosphatidylcholine (1-18:1, 2-16:1) → cardiolipin (1-16:1, 2-16:1, 3-18:1, 4-16:1) + 1-acylglycerophosphocholine (18:1)  (mitochondrial membrane)
   Genes: TAZ1 [I2H1E2_TETBL]

353. MLCL (1-16:1, 2-16:1, 4-16:1):PC (1-16:0, 2-18:1) acyltransferase, mitochondrial membrane (reversible), EC 2.3.1.23
   cardiolipin (1-16:1, 2-16:1, 3-18:1, 4-16:1) + 1-acylglycerophosphocholine (16:0) → monolysocardiolipin (1-16:1, 2-16:1, 4-16:1) + phosphatidylcholine (1-16:0, 2-18:1)  (mitochondrial membrane)
   Genes: TAZ1 [I2H1E2_TETBL]

354. MLCL (1-16:1, 2-16:1, 4-16:1):PC (1-16:1, 2-18:1) acyltransferase, mitochondrial membrane, EC 2.3.1.23
   monolysocardiolipin (1-16:1, 2-16:1, 4-16:1) + phosphatidylcholine (1-16:1, 2-18:1) → cardiolipin (1-16:1, 2-16:1, 3-18:1, 4-16:1) + 1-acylglycerophosphocholine (16:1)  (mitochondrial membrane)
   Genes: TAZ1 [I2H1E2_TETBL]

355. MLCL (1-16:1, 2-16:1, 4-16:1):PC (1-16:1, 2-18:1) acyltransferase, mitochondrial membrane (reversible), EC 2.3.1.23
   cardiolipin (1-16:1, 2-16:1, 3-18:1, 4-16:1) + 1-acylglycerophosphocholine (16:1) → monolysocardiolipin (1-16:1, 2-16:1, 4-16:1) + phosphatidylcholine (1-16:1, 2-18:1)  (mitochondrial membrane)
   Genes: TAZ1 [I2H1E2_TETBL]

356. MLCL (1-16:1, 2-16:1, 4-16:1):PC (1-18:0, 2-18:1) acyltransferase, mitochondrial membrane, EC 2.3.1.23
   monolysocardiolipin (1-16:1, 2-16:1, 4-16:1) + phosphatidylcholine (1-18:0, 2-18:1) → cardiolipin (1-16:1, 2-16:1, 3-18:1, 4-16:1) + 1-acylglycerophosphocholine (18:0)  (mitochondrial membrane)
   Genes: TAZ1 [I2H1E2_TETBL]

357. MLCL (1-16:1, 2-16:1, 4-16:1):PC (1-18:0, 2-18:1) acyltransferase, mitochondrial membrane (reversible), EC 2.3.1.23
   cardiolipin (1-16:1, 2-16:1, 3-18:1, 4-16:1) + 1-acylglycerophosphocholine (18:0) → monolysocardiolipin (1-16:1, 2-16:1, 4-16:1) + phosphatidylcholine (1-18:0, 2-18:1)  (mitochondrial membrane)
   Genes: TAZ1 [I2H1E2_TETBL]

358. MLCL (1-16:1, 2-16:1, 4-16:1):PC (1-18:1, 2-18:1) acyltransferase, mitochondrial membrane, EC 2.3.1.23
   monolysocardiolipin (1-16:1, 2-16:1, 4-16:1) + phosphatidylcholine (1-18:1, 2-18:1) → cardiolipin (1-16:1, 2-16:1, 3-18:1, 4-16:1) + 1-acylglycerophosphocholine (18:1)  (mitochondrial membrane)
   Genes: TAZ1 [I2H1E2_TETBL]

359. MLCL (1-16:1, 2-16:1, 4-16:1):PC (1-18:1, 2-18:1) acyltransferase, mitochondrial membrane (reversible), EC 2.3.1.23
   cardiolipin (1-16:1, 2-16:1, 3-18:1, 4-16:1) + 1-acylglycerophosphocholine (18:1) → monolysocardiolipin (1-16:1, 2-16:1, 4-16:1) + phosphatidylcholine (1-18:1, 2-18:1)  (mitochondrial membrane)
   Genes: TAZ1 [I2H1E2_TETBL]

360. MLCL (2-16:1, 3-16:0, 4-16:1):PC (1-18:1, 2-18:1) acyltransferase, mitochondrial membrane, EC 2.3.1.23
   monolysocardiolipin (2-16:1, 3-16:0, 4-16:1) + phosphatidylcholine (1-18:1, 2-18:1) → cardiolipin (1-18:1, 2-16:1, 3-16:0, 4-16:1) + 1-acylglycerophosphocholine (18:1)  (mitochondrial membrane)
   Genes: TAZ1 [I2H1E2_TETBL]

361. CL (1-18:1, 2-16:1, 3-16:0, 4-16:1) phospholipase (3-position), mitochondrial membrane, EC 3.5.1.-
   H2O + cardiolipin (1-18:1, 2-16:1, 3-16:0, 4-16:1) → H+ + palmitate + monolysocardiolipin (1-18:1, 2-16:1, 4-16:1)  (mitochondrial membrane)
   Genes: CLD1 [I2H681_TETBL]

362. MLCL (1-18:1, 2-16:1, 4-16:1):PC (1-16:0, 2-16:1) acyltransferase, mitochondrial membrane, EC 2.3.1.23
   monolysocardiolipin (1-18:1, 2-16:1, 4-16:1) + phosphatidylcholine (1-16:0, 2-16:1) → cardiolipin (1-18:1, 2-16:1, 3-16:1, 4-16:1) + 1-acylglycerophosphocholine (16:0)  (mitochondrial membrane)
   Genes: TAZ1 [I2H1E2_TETBL]

363. MLCL (2-16:1, 3-16:1, 4-16:1):PC (1-16:0, 2-18:1) acyltransferase, mitochondrial membrane (reversible), EC 2.3.1.23
   cardiolipin (1-18:1, 2-16:1, 3-16:1, 4-16:1) + 1-acylglycerophosphocholine (16:0) → monolysocardiolipin (2-16:1, 3-16:1, 4-16:1) + phosphatidylcholine (1-16:0, 2-18:1)  (mitochondrial membrane)
   Genes: TAZ1 [I2H1E2_TETBL]

364. MLCL (2-16:1, 3-16:1, 4-16:1):PC (1-16:0, 2-18:1) acyltransferase, mitochondrial membrane, EC 2.3.1.23
   monolysocardiolipin (2-16:1, 3-16:1, 4-16:1) + phosphatidylcholine (1-16:0, 2-18:1) → cardiolipin (1-18:1, 2-16:1, 3-16:1, 4-16:1) + 1-acylglycerophosphocholine (16:0)  (mitochondrial membrane)
   Genes: TAZ1 [I2H1E2_TETBL]

365. MLCL (2-16:1, 3-16:1, 4-16:1):PC (1-16:1, 2-18:1) acyltransferase, mitochondrial membrane (reversible), EC 2.3.1.23
   cardiolipin (1-18:1, 2-16:1, 3-16:1, 4-16:1) + 1-acylglycerophosphocholine (16:1) → monolysocardiolipin (2-16:1, 3-16:1, 4-16:1) + phosphatidylcholine (1-16:1, 2-18:1)  (mitochondrial membrane)
   Genes: TAZ1 [I2H1E2_TETBL]

366. MLCL (2-16:1, 3-16:1, 4-16:1):PC (1-16:1, 2-18:1) acyltransferase, mitochondrial membrane, EC 2.3.1.23
   monolysocardiolipin (2-16:1, 3-16:1, 4-16:1) + phosphatidylcholine (1-16:1, 2-18:1) → cardiolipin (1-18:1, 2-16:1, 3-16:1, 4-16:1) + 1-acylglycerophosphocholine (16:1)  (mitochondrial membrane)
   Genes: TAZ1 [I2H1E2_TETBL]

367. MLCL (2-16:1, 3-16:1, 4-16:1):PC (1-18:0, 2-18:1) acyltransferase, mitochondrial membrane (reversible), EC 2.3.1.23
   cardiolipin (1-18:1, 2-16:1, 3-16:1, 4-16:1) + 1-acylglycerophosphocholine (18:0) → monolysocardiolipin (2-16:1, 3-16:1, 4-16:1) + phosphatidylcholine (1-18:0, 2-18:1)  (mitochondrial membrane)
   Genes: TAZ1 [I2H1E2_TETBL]

368. MLCL (2-16:1, 3-16:1, 4-16:1):PC (1-18:0, 2-18:1) acyltransferase, mitochondrial membrane, EC 2.3.1.23
   monolysocardiolipin (2-16:1, 3-16:1, 4-16:1) + phosphatidylcholine (1-18:0, 2-18:1) → cardiolipin (1-18:1, 2-16:1, 3-16:1, 4-16:1) + 1-acylglycerophosphocholine (18:0)  (mitochondrial membrane)
   Genes: TAZ1 [I2H1E2_TETBL]

369. MLCL (2-16:1, 3-16:1, 4-16:1):PC (1-18:1, 2-18:1) acyltransferase, mitochondrial membrane (reversible), EC 2.3.1.23
   cardiolipin (1-18:1, 2-16:1, 3-16:1, 4-16:1) + 1-acylglycerophosphocholine (18:1) → monolysocardiolipin (2-16:1, 3-16:1, 4-16:1) + phosphatidylcholine (1-18:1, 2-18:1)  (mitochondrial membrane)
   Genes: TAZ1 [I2H1E2_TETBL]

370. MLCL (2-16:1, 3-16:1, 4-16:1):PC (1-18:1, 2-18:1) acyltransferase, mitochondrial membrane, EC 2.3.1.23
   monolysocardiolipin (2-16:1, 3-16:1, 4-16:1) + phosphatidylcholine (1-18:1, 2-18:1) → cardiolipin (1-18:1, 2-16:1, 3-16:1, 4-16:1) + 1-acylglycerophosphocholine (18:1)  (mitochondrial membrane)
   Genes: TAZ1 [I2H1E2_TETBL]

371. MLCL (1-18:1, 2-16:1, 4-16:1):PC (1-16:0, 2-16:1) acyltransferase, mitochondrial membrane (reversible), EC 2.3.1.23
   cardiolipin (1-18:1, 2-16:1, 3-16:1, 4-16:1) + 1-acylglycerophosphocholine (16:0) → monolysocardiolipin (1-18:1, 2-16:1, 4-16:1) + phosphatidylcholine (1-16:0, 2-16:1)  (mitochondrial membrane)
   Genes: TAZ1 [I2H1E2_TETBL]